Hydrogen sulfide biosynthesis in Niastella vici

Class: Sulfur metabolism. Proteins placed by automatic annotation (unreviewed entries).

Sub-pathway: sulfite from sulfate
Step 2 of 3: adenylyl-sulfate kinase (EC 2.7.1.25). Genes: A3860_03795 (A0A1V9FXP5)
  adenosine 5'-phosphosulfate + ATP = 3'-phosphoadenylyl sulfate + ADP + H(+) [RHEA:24152]
